Pathway: Endocytosis - Phytophthora infestans
KEGG pathway pif04144
Organism: Phytophthora infestans (Eukaryotes > Protists > Stramenopiles > Oomycetes)
Derived from the reference map by orthology, which does not show that the pathway is active here.
Class: Cellular Processes > Transport and catabolism

Interactions and regulation (reference wiring, genes placed by orthology)
- Key: -> activation, -| inhibition, => induced expression, =| repressed expression, --- binding, -+- dissociation, ..> indirect effect, -/- lost interaction, ... state change.
- PITG_01499 [CHMP5] --- PITG_17455 [VPS4]
- PITG_17455 [VPS4] --- PITG_03577 [VTA1]
- PITG_17710 [CHMP1] --- the complex of PITG_17455 [VPS4] + PITG_03577 [VTA1]; PITG_17335 [CHMP2A]
- PITG_12696 [CHMP4A_B] --- PITG_00148 [PDCD6IP]

Genes
- PITG_00896: phosphatidylinositol-4-phosphate-5-kinase (Pi-PIPK-D9/GPCR-PIPK) [K00889; EC 2.7.1.68]
- PITG_05618: phosphatidylinositol 4-phosphate 5-kinase (PIPK-D3/GPCR-PIPK) [K00889; EC 2.7.1.68]
- PITG_15552: phosphatidylinositol-4-phosphate-5-kinase (PIPK-C) [K00889; EC 2.7.1.68]
- PITG_23066: phosphatidylinositol 4-phosphate 5-kinase (PIPK-D11/GPCR-PIPK) [K00889; EC 2.7.1.68]
- PITG_00284: phospholipase D, Pi-PXTM-PLD [K01115; EC 3.1.4.4]
- PITG_03651: phospholipase D, Pi-PXPH-PLD [K01115; EC 3.1.4.4]
- PITG_02022: clathrin heavy chain [K04646]
- PITG_04335: AP-2 complex subunit alpha, putative [K11824]
- PITG_05806: AP-2 complex subunit mu [K11826]
- PITG_04957: AP-2 complex subunit sigma-1 [K11827]
- PITG_01982: hypothetical protein [K12471]
- PITG_02497: HECT E3 ubiquitin ligase, putative [K04678; EC 2.3.2.26]
- PITG_06707: HECT E3 ubiquitin ligase, putative [K04678; EC 2.3.2.26]
- PITG_10836: HECT E3 ubiquitin ligase, putative [K04678; EC 2.3.2.26]
- PITG_16476: receptor kinase, putative [K00910; EC 2.7.11.15]
- PITG_08494: hypothetical protein [K23612]
- PITG_09284: actin, putative [K17260]
- PITG_05141: actin-like protein [K18584]
- PITG_21596: actin-related protein 2/3 complex subunit, putative [K05757]
- PITG_01846: actin-related protein 2/3 complex subunit, putative [K05758]
- PITG_08462: actin-related protein 2/3 complex subunit 3, putative [K05756]
- PITG_13980: ARP2/3 complex 20 kDa subunit [K05755]
- PITG_00293: hypothetical protein [K05754]
- PITG_03068: hsp70-like protein [K03283]
- PITG_03546: hsp70-like protein [K03283]
- PITG_11244: heat shock 70 kDa protein [K03283]
- PITG_11247: heat shock 70 kDa protein [K03283]
- PITG_11249: heat shock 70 kDa protein [K03283]
- PITG_11252: heat shock protein 70 [K03283]
- PITG_11913: heat shock cognate 70 kDa protein [K03283]
- PITG_15370: hsp70-like protein [K03283]
- PITG_16528: hsp70-like protein [K03283]
- PITG_21580: hsp70-like protein [K03283]
- PITG_04564: hypothetical protein [K18465]
- PITG_03710: strumpellin, putative [K18464]
- PITG_14353: F-actin-capping protein subunit alpha, putative [K10364]
- PITG_18540: hypothetical protein [K10364]
- PITG_11366: F-actin-capping protein subunit beta, putative [K10365]
- PITG_21643: vacuolar protein sorting-associated protein 29 [K18467]
- PITG_11806: vacuolar protein sorting-associated protein 26B-A [K18466]
- PITG_12521: vacuolar protein sorting-associated protein 35, putative [K18468]
- PITG_03148: Rab7 family GTPase, putative [K07897; EC 3.6.5.2]
- PITG_08736: hypothetical protein [K12183]
- PITG_04534: vacuolar protein sorting-associated protein 28 [K12184]
- PITG_07232: hypothetical protein [K12185]
- PITG_00090: vacuolar sorting protein SNF8 [K12188]
- PITG_02069: vacuolar sorting protein SNF8 [K12188]
- PITG_03646: vacuolar protein-sorting-associated protein, putative [K12190]
- PITG_15630: hypothetical protein [K12189]
- PITG_12696: hypothetical protein [K12194]
- PITG_17335: charged multivesicular body protein 2a [K12191]
- PITG_17455: vacuolar protein sorting-associating protein, putative [K12196]
- PITG_03577: vacuolar protein sorting-associated protein VTA1 [K12199]
- PITG_17710: charged multivesicular body protein 1b-2 [K12197]
- PITG_01499: charged multivesicular body protein 5, putative [K12198]
- PITG_00148: programmed cell death 6-interacting protein, putative [K12200]
- PITG_02484: maspardin-like protein [K19367]
- PITG_11171: hypothetical protein [K17917]
- PITG_12915: sorting nexin, putative [K17917]
- PITG_17076: hypothetical protein [K17917]
- PITG_20193: Rab5 family GTPase, putative [K07889]
- PITG_18735: vacuolar protein sorting-associated protein, putative [K12479]
- PITG_04078: Rab5 family GTPase, putative [K07891]
- PITG_17136: Rab8 family GTPase, putative [K07901]
- PITG_21827: Rab11 family GTPase, putative [K07905]
- PITG_00204: kinesin heavy chain, putative [K10396; EC 5.6.1.3]
- PITG_06859: kinesin-like protein [K10396; EC 5.6.1.3]
- PITG_10881: kinesin-like protein [K10396; EC 5.6.1.3]
- PITG_12579: kinesin-like protein [K10396; EC 5.6.1.3]
- PITG_06272: hypothetical protein [K12486]
- PITG_07104: ADP-ribosylation factor GTPase-activating protein, putative [K12486]
- PITG_03111: hypothetical protein [K12492]
- PITG_19160: hypothetical protein [K12492]
- PITG_01703: ADP-ribosylation factor GTPase-activating protein, putative [K12493]
- PITG_02713: brefeldin A-inhibited guanine nucleotide-exchange protein, putative [K18442]
- PITG_07567: brefeldin A-inhibited guanine nucleotide-exchange protein, putative [K18442]
- PITG_00938: hypothetical protein [K18443]
- PITG_08139: hypothetical protein [K18443]
- PITG_12286: ADP-ribosylation factor family [K07937]
- PITG_12288: ADP-ribosylation factor family [K07937]
- PITG_19719: ADP-ribosylation factor family [K07937]
- PITG_20260: ADP-ribosylation factor family [K07937]
- PITG_20791: ADP-ribosylation factor family [K07937]
